CDP-diacylglycerol biosynthesis in Tumebacillus flagellatus

Class: Phospholipid metabolism. Proteins placed by automatic annotation (unreviewed entries).

Sub-pathway: CDP-diacylglycerol from sn-glycerol 3-phosphate
Step 3 of 3: phosphatidate cytidylyltransferase (EC 2.7.7.41). Genes: EL26_12790 (A0A074MAL4)
  a 1,2-diacyl-sn-glycero-3-phosphate + CTP + H(+) = a CDP-1,2-diacyl-sn-glycerol + diphosphate [RHEA:16229]
